Pathway: Integrated stress response (ISR) signaling pathway - Shewanella chilikensis
KEGG pathway schk04156
Organism: Shewanella chilikensis (Prokaryotes > Bacteria > other Gammaproteobacteria > Shewanella)
Genes are placed on KEGG's reference pathway by orthology. The organism may not use every step.
Class: Cellular Processes > Cell growth and death

Genes:
- htpG (GII14_14360): molecular chaperone HtpG [K04079]
- GII14_04995: tRNA-Met [K14230]
- GII14_05015: tRNA-Met [K14230]
- GII14_05275: tRNA-Met [K14230]
- GII14_12290: tRNA-Met [K14230]
- GII14_12295: tRNA-Met [K14230]
- GII14_12300: tRNA-Met [K14230]
- GII14_12305: tRNA-Met [K14230]
- GII14_16280: tRNA-Ile [K14230]
- dnaK (GII14_05155): molecular chaperone DnaK [K04043]
- groL (GII14_02495): chaperonin GroEL [K04077; EC 5.6.1.7]
